Organism: Brassica napus
Source: MapMan bin assignment (PLAZA 5.0)

Genes assigned to this bin (22):
A01p17990, A02p16780, A02p38260, A03p18700, A04p25670, A05p12150, A07p13930, A07p31010, A07p37100, A10p12520, C01p22810, C02p28030, C02p57580, C03p21850, C04p15720, C04p62820, C06p36010, C06p44700, C07p20480, C07p40050, C08p09940, C09p45730

MapMan bin: Lipid metabolism > lipid droplet-associated activities > peroxygenase (CALEOSIN/CLO/PXG)
Identifier: 5.9.3
Parent bin: Lipid metabolism > lipid droplet-associated activities
